# FGF5
Organism: Homo sapiens
Modification: phosphorylation
Evidence: text mining, prediction, high-throughput screens or automatic expansion of pathway diagrams; not curated as such by hand; the effect may be indirect
Protein name: Fibroblast growth factor 5

Proteins and sites reported downstream:
1. FGFR1: Tyr463 [Reactome]; Tyr583 [Reactome]; Tyr585 [Reactome]; Tyr653 [Reactome]; Tyr654 [Reactome]; Tyr730 [Reactome]; Tyr766 [Reactome]; Tyr776 [Reactome]